Organism: Photobacterium proteolyticum. Proteins placed by automatic annotation (unreviewed entries).

Member: diacylglycerol O-acyltransferase (EC 2.3.1.20). Genes: BIT28_27680 (A0A1Q9H178)
  an acyl-CoA + a 1,2-diacyl-sn-glycerol = a triacyl-sn-glycerol + CoA [RHEA:10868]

Pathway: triacylglycerol biosynthesis (glycerolipid metabolism) in Photobacterium proteolyticum.
